# RNA processing > organelle machinery > RNA modification > C-to-U RNA editing > PPR-type RNA editing factor activities > RNA editing factor (MEF13)

Organism: Brachypodium distachyon
Source: MapMan bin assignment (PLAZA 5.0)

Genes assigned to this bin (1):
- LOC100836657 (pentatricopeptide repeat-containing protein At3g02330, mitochondrial)

Identifier: 16.11.3.3.4.11
Parent bin: RNA processing > organelle machinery > RNA modification > C-to-U RNA editing > PPR-type RNA editing factor activities
